Organism: Denitromonas halophila. Proteins placed by automatic annotation (unreviewed entries).

Sub-pathway: UMP from uracil
Step 1 of 1: uracil phosphoribosyltransferase (EC 2.4.2.9). Genes: upp (FHP91_19420, A0A557QFG0)
  UMP + diphosphate = 5-phospho-alpha-D-ribose 1-diphosphate + uracil [RHEA:13017]

Pathway: UMP biosynthesis via salvage pathway (pyrimidine metabolism) in Denitromonas halophila.
